Proqueforti (Penicillium-GEMs): Reactions with no subsystem (part 4 of 5)
Organism: Penicillium roqueforti
980 reactions and 713 genes.

reaction | equation | compartment | EC | gene rule | PMID
L-glutamate:tRNA(Glu) ligase (AMP-forming) | transfer RNA + ATP + L-glutamate → diphosphate + AMP + an L-glutamyl-[tRNAGlu] | CCO-MIT-LUM | - | PROQFM164_S02g001339 | -
no name ENZRXN-22960 | H+ + an oxidized hemoprotein + NADPH ⇌ a reduced hemoprotein + NADP+ | CCO-CYTOSOL | - | cprA or PROQFM164_S02g002178 | -
no name HOLOCYTOCHROME-C-SYNTHASE-RXN | a c-type cytochrome ⇌ an apo-[c-type cytochrome] + heme c | CCO-CYTOSOL | - | LCP9604111_3151 | -
no name ENDOPOLYPHOSPHATASE-RXN | a polyphosphate + H2O ⇌ an oligophosphate | CCO-CYTOSOL | - | PROQFM164_S02g000627 | -
peroxisomal fatty-acyl coenzyme A oxidase | lauroyl-CoA + oxygen → trans-dodec-2-enoyl-CoA + hydrogen peroxide | CCO-PERI-BAC | - | LCP9604111_1707 | -
enoyl-CoA hydratase | H2O + trans-dodec-2-enoyl-CoA → (S)-3-hydroxydodecanoyl-CoA | CCO-PERI-BAC | - | LCP9604111_8827 | -
no name ENZRXN0-7740 | H2O + L-histidinol-phosphate → phosphate + histidinol | CCO-PERI-BAC | - | PROQFM164_S01g000567 | -
no name ENZRXN0-2481 | NADPH + H+ + ethyl-2-methylacetoacetate → NADP+ + ethyl-(2R)-methyl-(3S)-hydroxybutanoate | CCO-CYTOSOL | - | LCP9604111_3335 | -
no name ENZRXN0-7743 | H2O + fructose 1,6-bisphosphate → beta-D-fructofuranose 6-phosphate + phosphate | CCO-CYTOSOL | - | fbp1 | -
no name ENZRXN-17522 | H2O + a 1,2-diacyl-sn-glycerol 3-diphosphate → H+ + phosphate + a 1,2-diacyl-sn-glycerol 3-phosphate | CCO-CYTOSOL | - | LCP9604111_4971 or LCP9604111_9080 | -
no name ENZRXN-18497 | a [protein]-N6-D-erythrulosyl-L-lysine + ATP ⇌ ADP + H+ + a [protein]-N6-(O3)-phospho-D-erythrulosyl-L-lysine | CCO-CYTOSOL | - | LCP9604111_9432 | -
no name ENZRXN-24829 | 1-palmitoylglycerone 3-phosphate + H+ + NADPH → NADP+ + 1-palmitoylglycerol 3-phosphate | CCO-CYTOSOL | - | LCP9604111_8348 | -
no name _2.7.11.25-RXN | ATP + a [MAP kinase kinase]-(L-serine/L-threonine) ⇌ a [MAP kinase kinase] (L-serine/L-threonine) phosphate + H+ + ADP | CCO-CYTOSOL | - | PROQFM164_S01g002294 | -
no name ENZRXN-19312 | a guanine9 in tRNA + S-adenosyl-L-methionine → S-adenosyl-L-homocysteine + H+ + an N1-methylguanine9 in tRNA | CCO-CYTOSOL | - | trm10 | -
glycine:lipoylprotein oxidoreductase (decarboxylating and acceptor-aminomethylating) | glycine + a [glycine-cleavage complex H protein] N6-lipoyl-L-lysine → a [glycine-cleavage complex H protein] N6-aminomethyldihydrolipoyl-L-lysine + CO2 mitochondrial | CCO-MIT-LUM | - | LCP9604111_6030 | -
no name ENZRXN-20093 | NAD+ + a reduced putidaredoxin ⇌ NADH + H+ + an oxidized putidaredoxin | CCO-CYTOSOL | - | nfr1 | -
no name ENZRXN3O-11524 | S-adenosyl-L-methionine + a uracil2634 in 25S rRNA → H+ + an N3-methyluracil2634 in 25S rRNA + S-adenosyl-L-homocysteine | CCO-CYTOSOL | - | LCP9604111_1606 | -
trans-4-hydroxy-L-proline:NAD+ 5-oxidoreductase | NADH + (3R,5S)-1-pyrroline-3-hydroxy-5-carboxylate → NAD+ + trans-4-hydroxy-L-proline | CCO-CYTOSOL | - | PROQFM164_S01g000314 | -
no name ENZRXN0-6211 | H2O + dTTP ⇌ H+ + dTMP + diphosphate | CCO-CYTOSOL | - | LCP9604111_1590 | -
no name ENZRXN-16787 | 2-oxo-3-phenylpropanoate + L-glutamine ⇌ 2-oxoglutaramate + L-phenylalanine | CCO-CYTOSOL | - | PROQFM164_S05g000495 | -
no name INORGPYROPHOSPHAT-ENZRXN | H2O + diphosphate → phosphate + H+ | CCO-PERI-BAC | - | ipp1 | -
no name ENZRXN-11216 | phytate + H2O → phosphate + D-myo-inositol (1,2,4,5,6)-pentakisphosphate | CCO-CYTOSOL | - | LCP9604111_6288 | -
no name RXN-11634 | 4 S-adenosyl-L-methionine + an adenine1779/adenine1780 in 18S rRNA → 4 S-adenosyl-L-homocysteine + an N6-dimethyladenine1779/N6-dimethyladenine1780 in 18S rRNA + 4 H+ | CCO-CYTOSOL | - | LCP9604111_8202 | -
hydrogen-peroxide:hydrogen-peroxide oxidoreductase | 2 hydrogen peroxide → oxygen + 2 H2O | CCO-CYTOSOL | - | PROQFM164_S01g000582 or LCP9604111_3195 | -
UDP-glucose:sterol 3-O-beta-D-glucosyltransferase | cholesterol + UDP-alpha-D-glucose → H+ + UDP + cholesteryl-beta-D-glucoside | CCO-CYTOSOL | - | PROQFM164_S01g003523 or PROQFM164_S02g003249 or PROQFM164_S06g000194 | -
propanoyl-CoA:carbon-dioxide ligase (ADP-forming) | CO2 + propanoyl-CoA + H2O + ATP → (S)-methylmalonyl-CoA + ADP + phosphate | CCO-CYTOSOL | - | PROQFM164_S04g000828 | -
no name ENZRXN-21357 | hydrogen peroxide + 2 H+ + 2 a reduced c-type cytochrome → 2 an oxidized c-type cytochrome + 2 H2O | CCO-CYTOSOL | - | LCP9604111_5008 | -
no name ENZRXN-18925 | fumonisin B1 + 2 H2O → 2 propane-1,2,3-tricarboxylate + 2 H+ + aminopentol | CCO-CYTOSOL | - | LCP9604111_6294 or LCP9604111_6295 or LCP9604111_3604 | -
no name PROPANEDIOL-PHOSPHATE-DEHYDROGENASE-RXN | NAD+ + 1,2-propanediol 1-phosphate ⇌ H+ + NADH + hydroxyacetone phosphate | CCO-CYTOSOL | - | lea1 | -
no name _3.1.26.11-RXN | a tRNA precursor + H2O → mature tRNA + a single-stranded oligoribonucleotide | CCO-CYTOSOL | - | PROQFM164_S02g001700 | -
no name ENZRXN3DJ-2263 | a (4E)-sphing-4-enine ceramide + H2O → sphingosine + a fatty acid | CCO-CYTOSOL | - | PROQFM164_S03g000019 | -
no name _3.4.24.57-RXN | a O-sialoglycoprotein + H2O → a peptide | CCO-CYTOSOL | - | kae1 | -
no name RXN-13721 | H2O + 3-hydroxy-isobutanoyl-CoA → coenzyme A + 3-hydroxy-isobutanoate + H+ | CCO-CYTOSOL | - | PROQFM164_S01g002694 | -
C-4 sterol decarboxylase (ERG26) | 4alpha-carboxy-4beta-methyl-5alpha-cholesta-8,24-dien-3beta-ol → 4alpha-methyl-zymosterol + CO2 | CCO-CYTOSOL | - | LCP9604111_8742 | -
no name ENZRXN-18741 | 2 R'C(R)SH + oxygen → R'C(R)S-S(R)CR' + hydrogen peroxide | CCO-CYTOSOL | - | LCP9604111_7867 | -
no name ENZRXN-13016 | hydrogen cyanide + thiosulfate → sulfite + 2 H+ + thiocyanate | CCO-PERI-BAC | - | LCP9604111_8402 | -
L-cysteine:[ThiI] sulfurtransferase | an [L-cysteine desulfurase]-L-cysteine + L-cysteine → L-alanine + an [L-cysteine desulfurase] L-cysteine persulfide | CCO-MIT-LUM | - | LCP9604111_1747 | -
C-5 sterol desaturase (ERG3) | NADPH + oxygen + episterol → 2 H2O + NADP+ + ergosta-5,7,24(28)-trien-3beta-ol | CCO-CYTOSOL | - | PROQFM164_S04g000835 | -
no name ENZRXN3O-233 | H+ + NADPH + oxygen + ergosta-5,7,24(28)-trien-3beta-ol → ergosta-5,7,22,24(28)-tetraen-3-beta-ol + NADP+ + 2 H2O | CCO-CYTOSOL | - | PROQFM164_S01g000358 or PROQFM164_S05g000300 | -
no name RXN-14906 | a [protein]-L-threonine + ATP ⇌ ADP + H+ + a [protein] L-threonine phosphate | CCO-CYTOSOL | - | LCP9604111_8313 or PROQFM164_S02g002293 | -
2-hydroxyphenylacetate:CoA ligase | coenzyme A + ATP + 2-hydroxyphenylacetate → AMP + 2-hydroxyphenylacetyl-CoA + diphosphate | CCO-PERI-BAC | - | LCP9604111_8540 | -
no name APIOSE-1-REDUCTASE-RXN | NAD+ + D-Apiitol ⇌ D-apiose + H+ + NADH | CCO-CYTOSOL | - | PROQFM164_S05g000596 | -
L-proline:NADP+ 5-oxidoreductase | (S)-1-pyrroline-5-carboxylate + NADPH → NADP+ + L-proline | CCO-CYTOSOL | - | PROQFM164_S01g000314 | -
L-proline:tRNA(Pro) ligase (AMP-forming) | transfer RNA + L-proline + ATP → an L-prolyl-[tRNApro] + AMP + diphosphate | CCO-CYTOSOL | - | PROQFM164_S02g000588 | -
no name ENZRXN-18976 | H2O + a (1rarr4)-beta-D-xylan → a (1-4)-beta-D-xylan oligosaccharide | CCO-CYTOSOL | - | PROQFM164_S07g000067 | -
no name ENZRXN-16793 | oxygen + N8-acetylspermidine + H2O → propane-1,3-diamine + hydrogen peroxide + 4-acetamidobutanal | CCO-CYTOSOL | - | LCP9604111_4901 | -
no name ENZRXN-16491 | H2O + oxygen + N1-acetylspermine → propane-1,3-diamine + N-(3-acetamidopropyl)-4-aminobutanal + hydrogen peroxide | CCO-CYTOSOL | - | LCP9604111_4901 | -
ceramide synthase | sphinganine (C20) + stearoyl-CoA → cerebrin 2 (comp. C) + coenzyme A | CCO-CYTOSOL | - | LCP9604111_1505 | -
no name ENZRXN-17400 | D-galactopyranose + oxygen → hydrogen peroxide + D-galacto-hexodialdose | CCO-CYTOSOL | - | LCP9604111_3905 | -
no name ENZRXN-21881 | (S)-3-chloro-1-phenyl-1-propanol + NADP+ ⇌ 3-chloro-1-phenyl-1-propanone + NADPH + H+ | CCO-CYTOSOL | - | PROQFM164_S01g001493 or LCP9604111_6012 | -
NADPH:NAD+ oxidoreductase | NADP+ + NADH → NAD+ + NADPH | CCO-MIT-LUM | - | LCP9604111_1512 or LCP9604111_5473 | -
no name ENZRXN-20456 | H+ + an oxidized electron-transfer flavoprotein + a very-long-chain 2,3,4-saturated fatty acyl CoA ⇌ a very-long-chain trans-2,3-dehydroacyl-CoA + a reduced electron-transfer flavoprotein | CCO-MIT-LUM | - | LCP9604111_1172 | -
no name TREHALAPERI-ENZRXN | H2O + alpha,alpha-trehalose → alpha-D-glucopyranose + beta-D-glucopyranose | CCO-CYTOSOL | - | LCP9604111_7566 | -
no name SCYTALONE-DEHYDRATASE-RXN | scytalone ⇌ H2O + 1,3,8-naphthalenetriol | CCO-CYTOSOL | - | arp1 | -
no name TARTRATE-DECARBOXYLASE-RXN | L-tartrate + H+ ⇌ D-glycerate + CO2 | CCO-CYTOSOL | - | LCP9604111_6176 or PROQFM164_S01g001319 | -
no name ENZRXN-20097 | oxygen + 4 a benzenediol → 2 H2O + 4 a benzosemiquinone | CCO-CYTOSOL | - | PROQFM164_S01g002700 or PROQFM164_S02g000784 or PROQFM164_S02g002222 or PROQFM164_S04g000955 or LCP9604111_8233 | -
no name ENZRXN-13451 | 2 H+ + superoxide → oxygen + hydrogen peroxide | CCO-PERI-BAC | - | LCP9604111_5876 or sod2 | -
delta-1-pyrroline-5-carboxylate dehydrogenase | NAD+ + trans-4-hydroxy-L-proline → NADH + (3R,5S)-1-pyrroline-3-hydroxy-5-carboxylate | CCO-MIT-LUM | - | PROQFM164_S02g001481 or LCP9604111_3020 or prnC | -
no name ENZRXN-22986 | monacolin J acid + 2-dimethylbutanoyl-S-methyl-mercaptopropanoate ⇌ simvastatin acid + methyl-mercaptopropanoate | CCO-CYTOSOL | - | PROQFM164_S02g001874 | -
no name ENZRXN-18759 | an N-acylphosphatidylethanolamine + H2O → H+ + a 1,2-diacyl-sn-glycerol 3-phosphate + an N-acylethanolamine | CCO-CYTOSOL | - | PROQFM164_S01g002245 | -
NADPH:oxygen oxidoreductase | NADPH + oxygen → hydrogen peroxide + NADP+ | CCO-CYTOSOL | - | PROQFM164_S07g000103 | -
acyl-CoA dehydrogenase | hexanoyl-CoA + FAD → FADH2 + trans-hex-2-enoyl-CoA | CCO-MIT-LUM | - | LCP9604111_997 or PROQFM164_S02g001388 or PROQFM164_S02g001389 | -
CDP-diacylglycerol:phosphatidylglycerol 3-phosphatidyltransferase | an L-1-phosphatidyl-sn-glycerol + a CDP-diacylglycerol → CMP + a cardiolipin | CCO-CYTOSOL | - | LCP9604111_5566 | -
no name ENZRXN-15477 | 2 H+ + an N-carbamoyl-L-amino acid + H2O ⇌ ammonium + an L-amino acid + CO2 | CCO-CYTOSOL | - | LCP9604111_7044 or PROQFM164_S05g000471 or PROQFM164_S07g000239 | -
no name ENZRXN-15113 | H+ + (2E)-4-hydroxy-5-methyl-2-propylidene-3(2H)-furanone + NADPH → NADP+ + 4-hydroxy-5-methyl-2-propyl-3(2H)-furanone | CCO-CYTOSOL | - | LCP9604111_9219 | -
L-asparagine:tRNA(Asn) ligase (AMP-forming) | ATP + L-asparagine + transfer RNA → diphosphate + an L-asparaginyl-[tRNAasn] + AMP | CCO-CYTOSOL | - | LCP9604111_9351 | -
no name ENZRXN3O-1264 | glycerol 1-phosphate + H2O → glycerol + phosphate | CCO-CYTOSOL | - | LCP9604111_8630 | -
no name ENZRXN-18498 | ATP + a [protein]-N6-D-fructosyl-L-lysine ⇌ a [protein]-N6-(3-O-phospho-D-fructosyl)-L-lysine + ADP + H+ | CCO-CYTOSOL | - | LCP9604111_9432 | -
malate dehydrogenation | NAD+ + (S)-malate ⇌ oxaloacetate + NADH + H+ | CCO-MIT-LUM | - | LCP9604111_1689 or LCP9604111_8994 | -
no name ENZRXN-24228 | phenylacetyl-CoA + H2O + isopenicillin N ⇌ L-2-aminoadipate + coenzyme A + H+ + penicillin G | CCO-CYTOSOL | - | PROQFM164_S02g000676 | -
no name ENZRXN3O-943 | ATP + L-2-aminoadipate + NADPH + H+ → (S)-2-amino-6-oxohexanoate + NADP+ + AMP + diphosphate | CCO-CYTOSOL | - | - | -
L-2-aminoadipate-6-semialdehyde:NADP+ 6-oxidoreductase | H2O + (S)-2-amino-6-oxohexanoate + NADP+ → NADPH + L-2-aminoadipate | CCO-CYTOSOL | - | PROQFM164_S05g000504 | -
no name ARYL-ALDEHYDE-OXIDASE-RXN | oxygen + H2O + an aryl aldehyde → hydrogen peroxide + an aromatic carboxylate | CCO-CYTOSOL | - | PROQFM164_S02g003208 | -
retinyl-palmitate esterase | H2O + all-trans-retinyl palmitate → palmitate + H+ + a retinol | CCO-CYTOSOL | - | LCP9604111_6294 or LCP9604111_6295 | -
no name RXN-14554 | a [protein]-L-cysteine + palmitoyl-CoA → coenzyme A + a [protein]-S-palmitoyl-L-cysteine | CCO-CYTOSOL | - | LCP9604111_4130 or LCP9604111_978 or PROQFM164_S02g002472 or pfa4 | -
cellobiose dehydrogenase | cellobiono-1,5-lactone ⇌ oxygen + beta-D-cellobiose | CCO-EXTRACELLULAR | - | PROQFM164_S02g002246 | -
endoglucanase | beta-D-cellobiose → H2O + 2 a 1,3-beta-D-glucan | CCO-EXTRACELLULAR | - | PROQFM164_S03g001001 | -
beta-glucosidase | H2O + beta-D-cellobiose → 2 beta-D-glucopyranose | CCO-EXTRACELLULAR | - | PROQFM164_S03g001017 | -
no name RXN-17510 | methylglyoxal + H2O + oxygen → pyruvate + hydrogen peroxide + H+ | CCO-CYTOSOL | - | - | -
maltose glucohydrolase | maltose + H2O → 2 alpha-D-glucopyranose | CCO-EXTRACELLULAR | - | agdC or PROQFM164_S04g000355 | -
alpha,alpha-trehalose glucohydrolase | alpha,alpha-trehalose + H2O → 2 D-glucopyranose | CCO-EXTRACELLULAR | - | PROQFM164_S03g001596 | -
no name ENZRXN-22047 | alpha-D-galactose 6-phosphate ⇌ beta-D-galactose 6-phosphate | CCO-CYTOSOL | - | LCP9604111_4957 | -
(S)-2-acetolactate methylmutase | (S)-2-acetolactate → 3-hydroxy-3-methyl-2-oxobutanoate | CCO-MIT-LUM | - | PROQFM164_S01g002070 or LCP9604111_1734 | -
(R)-2,3-dihydroxy-3-methylbutanoate:NADP+ oxidoreductase (isomerizing) | NADPH + 3-hydroxy-3-methyl-2-oxobutanoate → (2R)-2,3-dihydroxy-3-methylbutanoate + NADP+ | CCO-MIT-LUM | - | PROQFM164_S01g002070 or LCP9604111_1734 | -
L-tyrosine:tRNA(Tyr) ligase (AMP-forming) | ATP + transfer RNA + L-tyrosine → diphosphate + an L-tyrosyl-[tRNAtyr] + AMP | CCO-CYTOSOL | - | PROQFM164_S06g000148 | -
no name ENZRXN-20209 | an N-terminal-(A/S)PK-[protein] + 3 S-adenosyl-L-methionine → an N terminal N,N,N-trimethyl-(A/S)PK-[protein] + 3 H+ + 3 S-adenosyl-L-homocysteine | CCO-CYTOSOL | - | LCP9604111_768 | -
no name 5-NUCLEOTID-ENZRXN | a ribonucleoside 5'-monophosphate + H2O → phosphate + a ribonucleoside | CCO-CYTOSOL | - | PROQFM164_S07g000016 | -
no name ENZRXN0-3941 | a peptide with a leader sequence + H2O → a leader sequence + a peptide | CCO-CYTOSOL | - | PROQFM164_S03g000616 | -
ATP:1-phosphatidyl-1D-myo-inositol 3-phosphotransferase | ATP + an L-1-phosphatidyl-inositol → ADP + a 1-phosphatidyl-1D-myo-inositol 3-phosphate | CCO-CYTOSOL | - | LCP9604111_5418 | -
no name ENZRXN-13028 | oxygen + torulene → H2O + 4-ketotorulene | CCO-CYTOSOL | - | PROQFM164_S04g000106 | -
sulfhydryl oxidase | oxygen + 4 L-cysteine → 2 L-cystine + 2 H2O | CCO-CYTOSOL | - | LCP9604111_2311 | -
no name ENZRXN0-6260 | IMP + H2O → phosphate + inosine | CCO-CYTOSOL | - | PROQFM164_S03g001010 | -
no name ENZRXN0-6260 | H2O + IMP → inosine + phosphate | CCO-PERI-BAC | - | PROQFM164_S03g001010 | -
no name ENZRXN-20418 | FMNH2 + oxygen + isethionate → glycolaldehyde + sulfite + 2 H+ + FMN + H2O | CCO-CYTOSOL | - | LCP9604111_4821 | -
1,3-beta-glucan glucohydrolase | H2O + a 1,3-beta-D-glucan → alpha-D-glucopyranose | CCO-CYTOSOL | - | exg1 | -
no name _1.1.1.252-RXN | scytalone + NADP+ ⇌ H+ + NADPH + 1,3,6,8-naphthalenetetrol | CCO-CYTOSOL | - | LCP9604111_5590 or arp2 | -
no name ENZRXN-24658 | NADP+ + (R)-2-hydroxy-4-methylpentanoate ⇌ H+ + NADPH + 4-methyl-2-oxopentanoate | CCO-CYTOSOL | - | PROQFM164_S03g001486 | -
no name _3.1.30.1-RXN | a generic polynucleotide substrate + H2O → a 5'-phosphomononucleotide + a 5'-phosphooligonucleotide | CCO-CYTOSOL | - | PROQFM164_S04g000604 | -
no name ENZRXN66-18789 | 3-phospho-L-serine + H2O → phosphate + L-serine | CCO-CYTOSOL | - | LCP9604111_198 | -
no name ENZRXN0-7730 | H2O + CMP → phosphate + cytidine | CCO-PERI-BAC | - | PROQFM164_S07g000015 or PROQFM164_S07g000016 | -
no name _3.5.2.16-RXN | maleimide + H2O ⇌ maleamate + H+ | CCO-CYTOSOL | - | LCP9604111_5622 or PROQFM164_S04g001020 | -
no name ENZRXN-23274 | L-allo-threonine + NADP+ → H+ + NADPH + L-2-amino-3-oxobutanoate | CCO-CYTOSOL | - | PROQFM164_S02g000977 | -
no name DIENOYLCOAREDUCT-ENZRXN | trans-dec-2-enoyl-CoA + NADP+ ⇌ NADPH + H+ + trans-Delta2, cis-Delta4-decadienoyl-CoA | CCO-CYTOSOL | - | PROQFM164_S04g000817 | -
no name ENZRXN0-2081 | S-adenosyl-L-methionine + a cytosine in DNA → H+ + S-adenosyl-L-homocysteine + a 5-methylcytosine in DNA | CCO-CYTOSOL | - | PROQFM164_S06g000335 | -
carnitine O-acetyltransferase | myristoyl-CoA + L-carnitine ⇌ coenzyme A + myristoylcarnitine | CCO-MIT-LUM | - | LCP9604111_8147 | -
hydrogen-peroxide:hydrogen-peroxide oxidoreductase | 2 hydrogen peroxide → O2 mitochondrial + 2 Water mitochondrion | CCO-MIT-LUM | - | PROQFM164_S01g000582 or LCP9604111_3195 | -
no name ENZRXN-13394 | NAD+ + H2O → 2 H+ + beta-nicotinamide D-ribonucleotide + AMP | CCO-PERI-BAC | - | LCP9604111_6426 | -
no name ENZRXN66-2309 | H2O + a dipetide with L-histidine at the C-terminal → a standard alpha amino acid + L-histidine | CCO-CYTOSOL | - | LCP9604111_6896 | -
no name RXN-14438 | S-adenosyl-L-methionine + L-histidine → S-adenosyl-L-homocysteine + Nalpha-methyl-L-histidine + H+ | CCO-CYTOSOL | - | spb1 | -
L-histidine:tRNA(His) ligase (AMP-forming) | ATP + L-histidine + transfer RNA → AMP + an L-histidyl-[tRNAhis] + diphosphate | CCO-CYTOSOL | - | PROQFM164_S07g000283 | -
[1,4-(N-Acetyl-beta-D-glucosaminyl)]n glycanohydrolase | H2O + chitin → N-acetyl-D-glucosamine | CCO-EXTRACELLULAR | - | PROQFM164_S01g000062 or LCP9604111_1125 or PROQFM164_S05g000390 or PROQFM164_S07g000096 | -
no name ENZRXN-21425 | H2O + scopolin → D-glucopyranose + scopoletin | CCO-CYTOSOL | - | LCP9604111_7139 or PROQFM164_S02g000675 or PROQFM164_S03g001416 | -
long-chain-fatty-acid--CoA ligase 2 | coenzyme A + ATP + pentadecanoate → AMP + pentadecanoyl-CoA + diphosphate | CCO-PERI-BAC | - | LCP9604111_7368 or LCP9604111_7369 | -
peroxisomal fatty-acyl coenzyme A oxidase | oxygen + pentadecanoyl-CoA → hydrogen peroxide + trans-pentadec-2-enoyl-CoA | CCO-PERI-BAC | - | LCP9604111_1707 | -
enoyl-CoA hydratase | trans-pentadec-2-enoyl-CoA + H2O → 3-hydroxypentadecanoyl-CoA | CCO-PERI-BAC | - | LCP9604111_8827 | -
no name _3.2.1.7-RXN | an inulin + H2O → a fructooligosaccharide + D-fructofuranose | CCO-CYTOSOL | - | PROQFM164_S01g003599 | -
acetyl-CoA C-acyltransferase | 3-oxopentadecanoyl-CoA + coenzyme A → acetyl-CoA + 6-trans-tridecenoyl-CoA | CCO-PERI-BAC | - | PROQFM164_S01g002338 or PROQFM164_S02g001840 | -
peroxisomal fatty-acyl coenzyme A oxidase | oxygen + 6-trans-tridecenoyl-CoA → 2-trans-6-trans-tridecadienoyl-CoA + hydrogen peroxide | CCO-PERI-BAC | - | LCP9604111_1707 | -
enoyl-CoA hydratase | H2O + 2-trans-6-trans-tridecadienoyl-CoA → (3R)-hydroxy, 6-trans-tridecenoyl-CoA | CCO-PERI-BAC | - | LCP9604111_8827 | -
C-4 sterol decarboxylase (ERG26) | 4alpha-carboxy-5alpha-cholesta-8,24-dien-3beta-ol → zymosterol + CO2 | CCO-CYTOSOL | - | LCP9604111_8742 | -
no name ENZRXN-20892 | oxygen + a primary alcohol → hydrogen peroxide + an aldehyde | CCO-CYTOSOL | - | PROQFM164_S02g002162 or PROQFM164_S04g000008 | -
no name ENZRXN-23591 | trans-cinnamate + H+ ⇌ CO2 + styrene | CCO-CYTOSOL | - | PROQFM164_S05g000853 | -
chitin amidohydrolase | chitin + H2O → acetate + chitosan | CCO-CYTOSOL | - | PROQFM164_S02g001992 | -
no name RXN-16317 | a [mitogen-activated protein kinase]-L-tyrosine + ATP ⇌ a [mitogen-activated protein kinase] L-tyrosine phosphate + ADP + H+ | CCO-CYTOSOL | - | ste7 or LCP9604111_2962 or pbs2 | -
no name _3.4.24.56-RXN | H2O + a polypeptide → a peptide | CCO-CYTOSOL | - | PROQFM164_S01g003609 | -
(S)-dihydroorotate:oxygen oxidoreductase | O2 mitochondrial + (S)-dihydroorotate ⇌ orotate + hydrogen peroxide | CCO-MIT-LUM | - | PROQFM164_S01g001327 | -
no name _2.7.8.19-RXN | UDP-alpha-D-glucose + a beta-D-mannosyl-[glycoprotein] → a 6-(D-glucose-1-phospho)-D-mannosyl-[glycoprotein] + H+ + UMP | CCO-CYTOSOL | - | PROQFM164_S03g000739 | -
no name ENZRXN-12183 | H2O + AMP → phosphate + adenosine | CCO-PERI-BAC | - | PROQFM164_S07g000015 or PROQFM164_S07g000016 | -
acyl-CoA dehydrogenase | lauroyl-CoA + FAD → trans-dodec-2-enoyl-CoA + FADH2 | CCO-MIT-LUM | - | LCP9604111_997 or PROQFM164_S02g001388 or PROQFM164_S02g001389 | -
no name ENZRXN-25248 | an aliphatic glucosinolate + oxygen + NADPH + H+ → NADP+ + an omega-(methylsulfinyl)-alkyl-glucosinolate + H2O | CCO-CYTOSOL | - | PROQFM164_S01g002669 or PROQFM164_S01g003464 | -
UDP-glucuronosyltransferase | UDP-alpha-D-glucuronate → a beta-D-glucuronoside + UDP | CCO-CYTOSOL | - | PROQFM164_S02g002379 or PROQFM164_S02g002380 | -
no name ENZRXN-25018 | H+ + tigecycline + NADPH + oxygen → H2O + NADP+ + 11-hydroxytigecycline | CCO-CYTOSOL | - | LCP9604111_4695 | -
no name ENZRXN-17149 | 5',5'''-diadenosine hexaphosphate + H2O ⇌ H+ + AMP + adenosine pentaphosphate | CCO-CYTOSOL | - | LCP9604111_9188 | -
no name ENZRXN66-1475 | coenzyme A + O-acetylcarnitine → acetyl-CoA + L-carnitine | CCO-CYTOSOL | - | PROQFM164_S01g002310 or LCP9604111_8147 | -
carnitine O-acetyltransferase | lauroyl-CoA + L-carnitine ⇌ coenzyme A + lauroylcarnitine | CCO-CYTOSOL | - | PROQFM164_S01g002308 or PROQFM164_S01g002309 or PROQFM164_S01g002310 | -
no name CARNITINE-O-OCTANOYLTRANSFERASE-RXN | octanoyl-CoA + L-carnitine ⇌ L-octanoylcarnitine + coenzyme A | CCO-CYTOSOL | - | PROQFM164_S01g002308 or PROQFM164_S01g002309 or PROQFM164_S01g002310 or LCP9604111_8147 or LCP9604111_5196 | -
carnitine O-acetyltransferase | decanoyl-CoA + L-carnitine ⇌ coenzyme A + decanoylcarnitine | CCO-CYTOSOL | - | PROQFM164_S01g002308 or PROQFM164_S01g002309 or PROQFM164_S01g002310 | -
carnitine O-acetyltransferase | propanoyl-CoA + L-carnitine ⇌ coenzyme A + an O-acyl-L-carnitine | CCO-CYTOSOL | - | PROQFM164_S01g002308 or PROQFM164_S01g002309 or PROQFM164_S01g002310 | -
carnitine O-acetyltransferase | stearoyl-CoA + L-carnitine ⇌ stearoylcarnitine + coenzyme A | CCO-CYTOSOL | - | PROQFM164_S01g002308 or PROQFM164_S01g002309 or PROQFM164_S01g002310 | -
no name ENZRXN-13451 | 2 H+ + superoxide → oxygen + hydrogen peroxide | CCO-CYTOSOL | - | LCP9604111_5876 or sod2 | -
S-methyl-5-thio-D-ribulose-1-phosphate hydro-lyase | S-methyl-5-thio-alpha-D-ribose 1-phosphate → 5-(methylthio)-2,3-dioxopentyl 1-phosphate + H2O | CCO-CYTOSOL | - | PROQFM164_S07g000267 | -
no name ENZRXN-21713 | 5-(methylthio)-2,3-dioxopentyl 1-phosphate → H+ + 2-HYDROXY-3-KETO-5-METHYLTHIO-1-PHOSPHOP_CCO-CYTOSOL no name | CCO-CYTOSOL | - | - | -
no name ENZRXN-21714 | 2-HYDROXY-3-KETO-5-METHYLTHIO-1-PHOSPHOP_CCO-CYTOSOL no name + H2O → 1,2-dihydroxy-5-(methylthio)pent-1-en-3-one + phosphate | CCO-CYTOSOL | - | - | -
no name CINNAMYL-ALCOHOL-DEHYDROGENASE-RXN | cinnamyl alcohol + NADP+ ⇌ NADPH + H+ + cinnamaldehyde | CCO-CYTOSOL | - | PROQFM164_S01g002266 or PROQFM164_S01g002936 or LCP9604111_8876 | -
no name ENZRXN-13016 | thiosulfate + hydrogen cyanide → 2 H+ + thiocyanate + sulfite | CCO-CYTOSOL | - | LCP9604111_8402 | -
squalene synthase | 2 (2E,6E)-farnesyl diphosphate + NADPH → 2 diphosphate + squalene + NADP+ | CCO-CYTOSOL | - | PROQFM164_S07g000176 or erg9 | -
squalene,hydrogen-donor:oxygen oxidoreductase (2,3-epoxidizing) | squalene + oxygen + NADP+ → H2O + NADPH + (3S)-2,3-epoxy-2,3-dihydrosqualene | CCO-CYTOSOL | - | PROQFM164_S04g000863 | -
no name ENZRXN-18357 | Folates + NADPH + H+ ⇌ NADP+ + dhf | CCO-MIT-LUM | - | - | -
no name ENZRXN-18591 | 2 ATP + H2O + a 5'-half-tRNA molecule with a 2',3'-cyclic phosphate end + a 3'-half-tRNA molecule with a 5'-OH end → diphosphate + AMP + a 2'-phospho-[ligated tRNA] + ADP + 2 H+ | CCO-CYTOSOL | - | LCP9604111_4773 | -
no name 5-NUCLEOTID-ENZRXN | H2O + a ribonucleoside 5'-monophosphate → phosphate + a ribonucleoside | CCO-PERI-BAC | - | PROQFM164_S07g000016 | -
no name ENZRXN0-7726 | H2O + UMP → phosphate + uridine | CCO-PERI-BAC | - | PROQFM164_S07g000015 or PROQFM164_S07g000016 | -
no name RXN-14636 | (3S)-3-hydroxy-L-arginine ⇌ H2O + H+ + (2S,3R)-capreo-mycidine 5 | CCO-CYTOSOL | - | PROQFM164_S03g000181 | -
no name ENZRXN0-7743 | H2O + fructose 1,6-bisphosphate → phosphate + beta-D-fructofuranose 6-phosphate | CCO-PERI-BAC | - | fbp1 | -
no name ENZRXN-20718 | a beta-D-mannoside + H2O → beta-D-mannopyranose + a non glycosylated sugar acceptor | CCO-CYTOSOL | - | PROQFM164_S09g000043 | -
no name RXN-14549 | adenine2142 in 25S rRNA + S-adenosyl-L-methionine → S-adenosyl-L-homocysteine + H+ + N1-methyladenine2142 in 25S rRNA | CCO-CYTOSOL | - | LCP9604111_1598 | -
no name OMEGA-AMIDASE-RXN | a monoamide of a dicarboxylate + H2O ⇌ a dicarboxylate + ammonium | CCO-CYTOSOL | - | PROQFM164_S07g000130 | -
L-asparagine:tRNA(Asn) ligase (AMP-forming) | transfer RNA + ATP + L-asparagine → diphosphate + an L-asparaginyl-[tRNAasn] + AMP | CCO-MIT-LUM | - | PROQFM164_S03g000779 or PROQFM164_S03g000780 | -
no name ENZRXN0-7785 | GTP + AMP ⇌ GDP + ADP | CCO-CYTOSOL | - | LCP9604111_4317 or adk1 | -
no name ENZRXN-24995 | ATP + an [RNA]-3'-hydroxyl + a 5'-phospho-ribonucleoside-[RNA] → AMP + diphosphate + a ribonucleic acid | CCO-CYTOSOL | - | LCP9604111_4773 | -
L-glutamine:tRNA(Gln) ligase (AMP-forming) | ATP + L-glutamine + transfer RNA → AMP + an L-glutaminyl-[tRNAgln] + diphosphate | CCO-CYTOSOL | - | LCP9604111_2930 | -
no name RXN-13999 | S-adenosyl-L-methionine + a cytosine32 in tRNASer → an N3-methylcytosine32 in tRNASer + S-adenosyl-L-homocysteine | CCO-CYTOSOL | - | LCP9604111_3094 | -
no name TREHALAPERI-ENZRXN | H2O + alpha,alpha-trehalose → alpha-D-glucopyranose + beta-D-glucopyranose | CCO-PERI-BAC | - | LCP9604111_7566 | -
no name RXN-14264 | isovaleryl-CoA + FAD + H+ ⇌ 3-methylcrotonyl-CoA + FADH2 | CCO-CYTOSOL | - | PROQFM164_S01g003156 | -
no name RXN-13686 | NADP+ + a 3beta-hydroxysteroid ⇌ a 3-oxosteroid + H+ + NADPH | CCO-CYTOSOL | - | LCP9604111_3691 | -
no name RXN-13926 | a 3beta-hydroxy-4alpha-carboxysteroid + NAD(P)+ ⇌ NAD(P)H + CO2 + a 3-oxosteroid | CCO-CYTOSOL | - | LCP9604111_8742 or LCP9604111_3072 | -
no name ENZRXN-22298 | NAD(P)H + oxygen + H+ + aurachin C ⇌ NAD(P)+ + H2O + 4-hydroxy-2-methyl-3-oxo-4-farnesyl-3,4-dihydroquinoline-1-oxide | CCO-CYTOSOL | - | PROQFM164_S04g000247 | -
no name ENZRXN-17602 | NAD(P)+ + xylitol ⇌ NAD(P)H + H+ + aldehydo-D-xylose | CCO-CYTOSOL | - | LCP9604111_6135 | -
no name RXN-13188 | 3 NAD(P)H + 4,4-dimethyl-5alpha-cholest-7-en-3beta-ol + 2 H+ + 3 oxygen → 4 H2O + 3beta-hydroxy-4beta-methyl-5alpha-cholest-7-ene-4alpha-carboxylate + 3 NAD(P)+ | CCO-CYTOSOL | - | PROQFM164_S01g000509 or PROQFM164_S02g001349 | -
no name ENZRXN66-6057 | NAD(P)+ + 3beta-hydroxy-4beta-methyl-5alpha-cholest-7-ene-4alpha-carboxylate ⇌ 4alpha-methyl-5alpha-cholest-7-en-3-one + NAD(P)H + CO2 | CCO-CYTOSOL | - | LCP9604111_8742 | -
no name ENZRXN-19305 | a 5,6-dihydrouracil47 in tRNA + NAD(P)+ ⇌ a uracil47 in tRNA + NAD(P)H + H+ | CCO-CYTOSOL | - | PROQFM164_S11g000002 | -
no name _1.14.13.96-RXN | NAD(P)H + oxygen + H+ + 5beta-cholestane-3alpha,7alpha-diol → 5beta-cholestane-3alpha,7alpha,12alpha-triol + NAD(P)+ + H2O | CCO-CYTOSOL | - | PROQFM164_S01g002432 | -
no name ENZRXN-19304 | a 5,6-dihydrouracil20 in tRNA + NAD(P)+ ⇌ NAD(P)H + a uracil20 in tRNA + H+ | CCO-CYTOSOL | - | PROQFM164_S02g002427 | -
no name ALDEHYDE-REDUCTASE-RXN | a sugar alcohol + NAD(P)+ ⇌ H+ + NAD(P)H + an aldose | CCO-CYTOSOL | - | LCP9604111_4788 or gcy1 or PROQFM164_S02g003295 | -
no name ENZRXN-18181 | NAD(P)+ + a 1-alkanal ⇌ NAD(P)H + H+ + an alk-2-enal | CCO-CYTOSOL | - | LCP9604111_3979 | -
no name RXN-14535 | NADP+ + a 1-alkanal ⇌ H+ + an alk-2-enal + NADPH | CCO-CYTOSOL | - | LCP9604111_2282 or LCP9604111_3979 | -
no name ENZRXN-802 | 2 oxygen + 2 nitric oxide + NAD(P)H → 2 nitrate + NAD(P)+ + H+ | CCO-CYTOSOL | - | fhpA | -
no name ENZRXN-19303 | a 5,6-dihydrouracil16 in tRNA + NAD(P)+ ⇌ NAD(P)H + a uracil16 in tRNA + H+ | CCO-CYTOSOL | - | PROQFM164_S02g001659 | -
no name ENZRXN-19302 | a 5,6-dihydrouracil17 in tRNA + NAD(P)+ ⇌ NAD(P)H + a uracil17 in tRNA + H+ | CCO-CYTOSOL | - | PROQFM164_S02g001659 | -
no name RXN-12817 | H2O + a 5'-(N7-methyl 5'-triphosphoguanosine)-(purine-ribonucleotide)-[mRNA] ⇌ N7-methylguanosine 5'-diphosphate + a 5'-phosphopurine-[mRNA] + 2 H+ | CCO-CYTOSOL | - | LCP9604111_1370 | -
no name RXN-18031 | carbonic acid ⇌ H+ + hydrogencarbonate | CCO-CYTOSOL | - | - | -
no name ENZRXN-20077 | cyanate + 3 H+ + hydrogencarbonate → 2 CO2 + ammonium | CCO-CYTOSOL | - | cyn1 | -
no name ENZRXN3O-11520 | S-adenosyl-L-methionine + a guanine1575 in 18S tRNA → S-adenosyl-L-homocysteine + an N7-methylguanine1575 in 18S rRNA | CCO-CYTOSOL | - | LCP9604111_6093 | -
no name RXN-11580 | S-adenosyl-L-methionine + a uridine2791 in 21S rRNA → a 2'-O-methyluridine2791 in 21S rRNA + H+ + S-adenosyl-L-homocysteine | CCO-CYTOSOL | - | PROQFM164_S01g003020 | -
no name ENZRXN-2961 | 2-deoxy-D-ribose 5-phosphate → acetaldehyde + D-glyceraldehyde 3-phosphate | CCO-CYTOSOL | - | LCP9604111_5300 | -
no name ENZRXN-22535 | N-acetyl-beta-neuraminate → pyruvate + N-acetyl-beta-D-mannosamine | CCO-CYTOSOL | - | LCP9604111_7095 | -
no name _3.5.1.52-RXN | a [protein]-N4-(N-acetyl-beta-D-glucosaminyl)-L-asparagine + H2O ⇌ a [protein]-L-aspartate + N-acetyl-beta-glucosaminylamine + H+ | CCO-CYTOSOL | - | png1 | -
no name ENZRXN-19194 | 2 S-adenosyl-L-methionine + a guanine26 in tRNA → an N2dimethylguanine26 in tRNA + 2 S-adenosyl-L-homocysteine + 2 H+ | CCO-CYTOSOL | - | PROQFM164_S03g001656 | -
no name ENZRXN66-1549 | ATP + a D-hexose ⇌ H+ + ADP + D-hexose 6-phosphate | CCO-CYTOSOL | - | LCP9604111_8234 | -
no name ENZRXN-20213 | oxygen + 7-dehydrocholesterol + a reduced [NADPH-hemoprotein reductase] → an oxidized [NADPH-hemoprotein reductase] + H2O + 7-ketocholesterol | CCO-CYTOSOL | - | PROQFM164_S01g002432 | -
no name RXN-14550 | S-adenosyl-L-methionine + adenine645 in 25S rRNA → H+ + N1-methyladenine645 in 25S rRNA + S-adenosyl-L-homocysteine | CCO-CYTOSOL | - | PROQFM164_S02g001830 | -
no name ENZRXN-16794 | N1,N12-diacetylspermine + oxygen + H2O → N1-acetylspermidine + hydrogen peroxide + 3-acetamidopropanal | CCO-CYTOSOL | - | PROQFM164_S07g000289 | -
polyamine oxidase | N1-acetylspermidine + H2O + oxygen → hydrogen peroxide + N-acetylputrescine + 3-aminopropanal | CCO-CYTOSOL | - | LCP9604111_4901 | -
polyamine oxidase | N-acetylputrescine + oxygen → 3-aminopropanal + 4-aminobutanal + hydrogen peroxide | CCO-CYTOSOL | - | LCP9604111_4901 | -
3-aminopropanal:NAD+ oxidoreductase | NAD+ + H2O + 3-aminopropanal → NADH + beta-alanine | CCO-CYTOSOL | - | PROQFM164_S03g000997 | -
5-methyltetrahydrofolate:L-homocysteine S-methyltransferase | L-homocysteine + an N5-methyl-tetrahydrofolate → tetrahydropteroyl mono-L-glutamate + L-methionine | CCO-CYTOSOL | - | PROQFM164_S01g001656 | -
electron-transferring-flavoprotein dehydrogenase | ubiquinone + FADH2 → FAD + an ubiquinol | CCO-MIT-LUM | - | PROQFM164_S01g002588 | -
aldehyde reductase | NADPH + no name D-arabinofuranose → NADP+ + D-arabitol | CCO-CYTOSOL | - | LCP9604111_6135 | -
no name _3.2.1.75-RXN | H2O + a 1,6-beta-D-glucan → a (1rarr6)-beta-linked oligosaccharide | CCO-CYTOSOL | - | LCP9604111_8968 | -
no name PHOSPHORYLASE-PHOSPHATASE-RXN | a phosphorylase a + 4 H2O → phosphate + a phosphorylase b | CCO-CYTOSOL | - | PROQFM164_S03g000525 | -
no name ENZRXN-12183 | H2O + AMP → phosphate + adenosine | CCO-CYTOSOL | - | PROQFM164_S07g000015 or PROQFM164_S07g000016 | -
no name ENZRXN-18175 | H2O + a RAD21 cohesin subunit → a peptide | CCO-CYTOSOL | - | PROQFM164_S04g000567 | -
no name _3.4.11.19-RXN | a peptide with an N-terminal D-amino acid + H2O → a peptide + a D-amino acid + H+ | CCO-CYTOSOL | - | PROQFM164_S02g001839 | -
no name ENZRXN-19347 | mitochondrial tRNA uridine 27/28 ⇌ mitochondrial tRNA pseudouridine 27/28 | CCO-CYTOSOL | - | LCP9604111_4197 | -
no name _3.4.23.35-RXN | H2O + an alpha factor → a peptide | CCO-CYTOSOL | - | LCP9604111_9007 | -
no name ENZRXN-17504 | H+ + oxygen + NADPH + benzoate → H2O + NADP+ + 4-hydroxybenzoate_CCO-CYTOSOL | CCO-CYTOSOL | - | LCP9604111_8722 | -
polyisopentenylpyrolinate:4-hydroxybenzoate nonaprenyltransferase | an all-trans-polyisoprenyl diphosphate + 4-hydroxybenzoate_CCO-CYTOSOL → a 4-hydroxy-3-polyprenylbenzoate + diphosphate | CCO-CYTOSOL | - | LCP9604111_1559 | -
no name ENZRXN-20156 | 4-hydroxybenzoate_CCO-CYTOSOL + an isoprenoid diphosphate ⇌ a 4-hydroxy-3-polyprenylbenzoate + diphosphate | CCO-CYTOSOL | - | LCP9604111_1559 | -
no name _3.2.1.113-RXN | a (mannosyl)9-(N-acetylglucosaminyl)2 + H2O → D-mannose + a (mannosyl)8-(N-acetylglucosaminyl)2 | CCO-CYTOSOL | - | LCP9604111_5867 or PROQFM164_S03g001752 | -
ATP:D-mannose 6-phosphotransferase | D-mannose + ATP → alpha-D-mannopyranose 6-phosphate + ADP | CCO-CYTOSOL | - | LCP9604111_8235 or LCP9604111_8234 | -
no name RXN-15419 | dimethylallyl diphosphate + L-tyrosine ⇌ 4-O-dimethylallyl-L-tyrosine + diphosphate | CCO-CYTOSOL | - | PROQFM164_S03g001181 or PROQFM164_S09g000014 | -